Protein homeostasis > protein quality control > ER Quality Control (ERQC) machinery > calnexin/calreticulin chaperone system > alpha-1,2 exomannosidase (MNL)
Calamus simplicifolius, MapMan bin assignment (PLAZA 5.0)

Identifier: 19.1.1.1.4
Parent bin: Protein homeostasis > protein quality control > ER Quality Control (ERQC) machinery > calnexin/calreticulin chaperone system

Genes assigned to this bin (1):
- CALSI_Maker00049791
